Organism: Spirodela polyrhiza
Source: MapMan bin assignment (PLAZA 5.0)

Genes assigned to this bin (1):
- Spipo7G0001300

MapMan bin: Protein modification > targeting peptide maturation > mitochondrion > IMP inner mitochondrial membrane signal peptidase heterodimer > component IMP2
Identifier: 18.11.2.1.2
Parent bin: Protein modification > targeting peptide maturation > mitochondrion > IMP inner mitochondrial membrane signal peptidase heterodimer
